Reactions with no subsystem in Abiotrophia defectiva ATCC 49176
Subsystem of AGORA2 Abiotrophia defectiva ATCC 49176, a genome-scale metabolic model of Abiotrophia defectiva ATCC 49176, version 2.01. It holds 2 reactions and 15 genes.

1. ATP synthase (four protons for one ATP) (ATPS4), EC 3.6.3.14
   ADP [cytosol] + 4 H+ [extracellular space] + phosphate [cytosol] → ATP [cytosol] + H2O [cytosol] + 3 H+ [cytosol]
   Genes: (592010.4.peg.1354 and 592010.4.peg.1355 and 592010.4.peg.1356 and 592010.4.peg.1357 and 592010.4.peg.1358 and 592010.4.peg.1359 and 592010.4.peg.1360 and 592010.4.peg.1361) or (592010.4.peg.873 and 592010.4.peg.874 and 592010.4.peg.875 and 592010.4.peg.876 and 592010.4.peg.877 and 592010.4.peg.878 and 592010.4.peg.879)

2. biomass087
   0.0079397 10-Formyltetrahydrofolate + 0.0079397 2-Demethylmenaquinone 8 + 0.0079397 5-Methyltetrahydrofolate + 0.0079397 acyl carrier protein + 0.0018061 Peptidoglycan polymer (n subunits) + 0.0079397 Adenosylcobalamin + 0.0018061 Anteisoheptadecanoyllipoteichoic acid (n=24), linked, unsubstituted + 0.0018061 Anteisoheptadecanoyllipoteichoic acid (n=24), linked, N-acetyl-D-glucosamine + 0.0018061 Anteisoheptadecanoyllipoteichoic acid (n=24), linked, D-alanine substituted + 0.0018061 Anteisoheptadecanoyllipoteichoic acid (n=24), linked, glucose substituted + 0.26756 L-alanine + 0.0079397 S-Adenosyl-L-methionine + 0.1934 L-arginine + 0.14833 L-asparagine + 0.14833 L-aspartate + 41.2914 ATP + 0.0079397 calcium(2+) + 0.0079397 Chloride + 0.0085871 cardiolipin (tetraoctadecanoyl, n-C18:0) + 0.0085871 cardiolipin (14-methyl-hexadecanoyl, anteiso-C17) + 0.0085871 cardiolipin (15-methyl-hexadecanoyl, iso-C17) + 0.0079397 CoA + 0.0079397 Co2+ + 0.026124 CTP + 0.0079397 Cu2+ + 0.056954 L-cysteine + 0.0169 dATP + 0.0099768 dCTP + 0.0099768 dGTP + DNA replication + 0.0169 dTTP + 0.0079397 FAD + 0.0079397 Fe2+ + 0.0079397 Fe3+ + 0.26101 L-glutamine + 0.26101 L-glutamate + 0.40933 Glycine + 0.0018061 glycerol teichoic acid (n=45), linked, unsubstituted + 0.0018061 glycerol teichoic acid (n=45), linked, D-ala substituted + 0.0018061 glycerol teichoic acid (n=45), linked, glucose substituted + 0.0079397 Reduced glutathione + 0.042403 GTP + 37.16 H2O + 0.081948 L-histidine + 0.0018061 Isoheptadecanoyllipoteichoic acid (n=24), linked, unsubstituted + 0.0018061 Isoheptadecanoyllipoteichoic acid (n=24), linked, N-acetyl-D-glucosamine + 0.0018061 Isoheptadecanoyllipoteichoic acid (n=24), linked, D-alanine substituted + 0.0018061 Isoheptadecanoyllipoteichoic acid (n=24), linked, glucose substituted + 0.27043 L-isoleucine + 0.0079397 potassium + 0.34746 L-leucine + 0.3237 L-lysine + 0.1135 L-methionine + 0.0079397 magnesium + 0.0079397 Mn2+ + 0.0079397 Menaquinone 8 + 0.0079397 NAD+ + 0.0079397 NADP+ + 0.0085871 phosphatidylethanolamine (dioctadecanoyl, n-C18:0) + 0.0085871 Phosphatidylethanolamine (14-methyl-hexadecanoyl, anteiso-C17) + 0.0085871 Phosphatidylethanolamine (15-methyl-hexadecanoyl, iso-C17) + 0.0085871 Phosphatidylglycerol (dioctadecanoyl, n-C18:0) + 0.0085871 Phosphatidylglycerol (14-methyl-hexadecanoyl, anteiso-C17) + 0.0085871 Phosphatidylglycerol (15-methyl-hexadecanoyl, iso-C17) + 0.17619 L-phenylalanine + 0.0079397 Protoheme + 0.16103 L-proline + Protein biosynthesis + 0.0079397 Putrescine + 0.0079397 Pyridoxal 5-phosphate + 0.0079397 Ubiquinone-8 + 0.0079397 Riboflavin + RNA transcription + 0.21675 L-serine + 0.0079397 Siroheme + 0.0079397 sulfate + 0.0079397 Spermidine + 0.0018061 Stearoyllipoteichoic acid (n=24), linked, unsubstituted + 0.0018061 Stearoyllipoteichoic acid (n=24), linked, N-acetyl-D-glucosamine + 0.0018061 Stearoyllipoteichoic acid (n=24), linked, D-alanine substituted + 0.0018061 Stearoyllipoteichoic acid (n=24), linked, glucose substituted + 0.0018061 minor teichoic acid (acetylgalactosamine glucose phosphate, n=30) + 0.0079397 5,6,7,8-Tetrahydrofolate + 0.0079397 Thiamine diphosphate + 0.18684 L-threonine + 0.054496 L-tryptophan + 0.11104 L-tyrosine + 0.0018061 Undecaprenyl diphosphate + 0.028225 UTP + 0.30772 L-valine + 0.0079397 Zinc → 0.0072242 Peptidoglycan polymer (n-1 subunits) + 41.257 ADP + 0.0079397 apoprotein + Produced biomass + 0.0079397 Cobinamide + 0.0079397 5,6-Dimethylbenzimidazole + 41.257 H+ + 41.2491 phosphate + 0.1849 Diphosphate  (cytosol)

Genes: 592010.4.peg.1354, 592010.4.peg.1355, 592010.4.peg.1356, 592010.4.peg.1357, 592010.4.peg.1358, 592010.4.peg.1359, 592010.4.peg.1360, 592010.4.peg.1361, 592010.4.peg.873, 592010.4.peg.874, 592010.4.peg.875, 592010.4.peg.876, 592010.4.peg.877, 592010.4.peg.878, 592010.4.peg.879